Coenzyme A biosynthesis in Streptococcus suis BM407

Class: Cofactor biosynthesis. Proteins placed by automatic annotation (unreviewed entries).

Sub-pathway: CoA from (R)-pantothenate
Step 1 of 5: pantothenate kinase (EC 2.7.1.33). Genes: coaA (SSUBM407_0844, A0A0H3N3U4)
  (R)-pantothenate + ATP = (R)-4'-phosphopantothenate + ADP + H(+) [RHEA:16373]
Step 4 of 5: pantetheine-phosphate adenylyltransferase (EC 2.7.7.3). Genes: coaD (SSUBM407_1565, A0A0H3MWN4)
  (R)-4'-phosphopantetheine + ATP + H(+) = 3'-dephospho-CoA + diphosphate [RHEA:19801]
Step 5 of 5: dephospho-CoA kinase (EC 2.7.1.24). Genes: coaE (SSUBM407_0566, A0A0H3MTX9)
  3'-dephospho-CoA + ATP = ADP + CoA + H(+) [RHEA:18245]
